1,4-dihydroxy-2-naphthoate biosynthesis in Listeria grayi DSM 20601

Class: Quinol/quinone metabolism. Proteins placed by automatic annotation (unreviewed entries).

Sub-pathway: 1,4-dihydroxy-2-naphthoate from chorismate
Step 2 of 7: 2-succinyl-5-enolpyruvyl-6-hydroxy-3-cyclohexene-1-carboxylic-acid synthase (EC 2.2.1.9). Genes: menD (HMPREF0556_12535, D7V0I8)
  isochorismate + 2-oxoglutarate + H(+) = 5-enolpyruvoyl-6-hydroxy-2-succinyl-cyclohex-3-ene-1-carboxylate + CO2 [RHEA:25593]
Step 3 of 7: 2-succinyl-6-hydroxy-2,4-cyclohexadiene-1-carboxylate synthase (EC 4.2.99.20). Genes: menH (HMPREF0556_12534, D7V0I7)
  5-enolpyruvoyl-6-hydroxy-2-succinyl-cyclohex-3-ene-1-carboxylate = (1R,6R)-6-hydroxy-2-succinyl-cyclohexa-2,4-diene-1-carboxylate + pyruvate [RHEA:25597]
Step 5 of 7: o-succinylbenzoate--CoA ligase (EC 6.2.1.26). Genes: menE (HMPREF0556_12532, D7V0I5)
  2-succinylbenzoate + ATP + CoA = 2-succinylbenzoyl-CoA + AMP + diphosphate [RHEA:17009]
Step 6 of 7: 1,4-dihydroxy-2-naphthoyl-CoA synthase (EC 4.1.3.36). Genes: menB (HMPREF0556_12533, D7V0I6)
  2-succinylbenzoyl-CoA + H(+) = 1,4-dihydroxy-2-naphthoyl-CoA + H2O [RHEA:26562]

Not placed at a step:
Other members. Genes: menC (HMPREF0556_11323, D7UVX9)
